KBase model GCF_000754265.1: Sulfur metabolism
Organism: Candidatus Palibaumannia cicadellinicola
4 reactions and 3 genes.
The model file names no subsystems; reactions are grouped by the subsystem or pathway that their identifiers have in BiGG, VMH, KEGG or MetaCyc, so a group may be only a fragment of its pathway.

1. AMP,sulfite:thioredoxin-disulfide oxidoreductase(adenosine-5'-phosphosulfate-forming), EC 1.8.4.10
   APS + trdrd -> AMP + H+ + Sulfite + trdox  (cytosol)
   Genes: IM45_RS01245
   KEGG R07176

2. hydrogen-sulfide:NADP+ oxidoreductase, EC 1.8.1.2, 1.8.2.2
   3 H2O + 3 NADP + H2S <-> 3 NADPH + 3 H+ + Sulfite  (cytosol)
   Genes: IM45_RS01255 and IM45_RS01250
   KEGG R00858

3. adenosine 3',5'-bisphosphate,sulfite:oxidized-thioredoxin oxidoreductase (3'-phosphoadenosine-5'-phosphosulfate -forming), EC 1.8.4.8
   3-phosphoadenylylsulfate + trdrd -> Adenosine 3-5-bisphosphate + H+ + Sulfite + trdox  (cytosol)
   Genes: IM45_RS01245
   KEGG R02021

4. L-homocysteine hydrogen-sulfide-lyase (deaminating; 2-oxobutanoate-forming), EC 4.4.1.2
   NH3 + H+ + 2-Oxobutyrate + H2S -> H2O + Homocysteine  (cytosol)
   KEGG R01283

Genes: IM45_RS01245, IM45_RS01255, IM45_RS01250